Dorso-ventral axis formation - Trichoplusia ni (cabbage looper)
KEGG pathway tnl04320
Organism: Trichoplusia ni (cabbage looper) (Eukaryotes > Animals > Insects > Lepidoptera)
Genes are placed on KEGG's reference pathway by orthology. The organism may not use every step.
Class: Organismal Systems > Development and regeneration

## Interactions and regulation (reference wiring, genes placed by orthology)
* aos inhibits Egfr.
* Egfr activates drk.
* Sos binds drk.
* Ras85D binds drk.
* Ras85D activates raf.
* raf phosphorylates Dsor1.
* Dsor1 phosphorylates rl.
* rl phosphorylates pnt.
* rl inhibits aop.
* pnt inhibits br.

## Genes
* Egfr (113507132): epidermal growth factor receptor isoform X1 [K04361; EC 2.7.10.1]
* drk (113492015): protein enhancer of sevenless 2B [K04364]
* Sos (113502709): protein son of sevenless [K03099]
* Ras85D (113493805): GTPase HRas [K07827]
* raf (113493668): raf homolog serine/threonine-protein kinase Raf isoform X1 [K04365; EC 2.7.11.1]
* Dsor1 (113503523): dual specificity mitogen-activated protein kinase kinase dSOR1 [K04368; EC 2.7.12.2]
* rl (113491757): mitogen-activated protein kinase ERK-A [K04371; EC 2.7.11.24]
* aop (113508426): ets DNA-binding protein pokkuri [K03211]
* pnt (113504724): ETS translocation variant 1-like isoform X1 [K02678]
* br (113501698): broad-complex core protein isoform X1 [K02174]
* aos (113503612): protein giant-lens [K02104]
* N (113494028): neurogenic locus Notch protein [K02599]
* _Bre3 (113508421): beta-1,4-mannosyltransferase egh-like [K02359; EC 2.4.1.-]
* 113508423: beta-1,4-mannosyltransferase egh-like [K02359; EC 2.4.1.-]
* Bm_Bre5 (113492219): beta-1,3-galactosyltransferase brn-like [K02175; EC 2.4.1.62, 2.4.1.-]
* orb (113493429): cytoplasmic polyadenylation element-binding protein 1 isoform X1 [K02602]
* orb2 (113509000): cytoplasmic polyadenylation element-binding protein 2 isoform X1 [K02602]
* Ago3 (113491833): piwi-like protein Ago3 [K02156]
* aub (113497222): piwi-like protein Siwi [K02156]
* sqd (113493348): RNA-binding protein squid isoform X1 [K03102]
* 113497152: CUGBP Elav-like family member 1 isoform X1 [K02177]
* capu (113497128): formin-like protein 6 isoform X1 [K02184]
* spir (113493111): protein spire [K02098]
* 113493131: protein spire-like isoform X1 [K02098]
